DTDP-L-rhamnose biosynthesis in Abditibacterium utsteinense

Class: Carbohydrate biosynthesis. Proteins placed by automatic annotation (unreviewed entries).

Member: dTDP-4-dehydrorhamnose 3,5-epimerase (EC 5.1.3.13). Genes: B1R32_10262 (A0A2S8SW79)
  dTDP-4-dehydro-6-deoxy-alpha-D-glucose = dTDP-4-dehydro-beta-L-rhamnose [RHEA:16969]
Member: dTDP-4-dehydrorhamnose reductase (EC 1.1.1.133). Genes: B1R32_10714 (A0A2S8ST66)
  dTDP-beta-L-rhamnose + NADP(+) = dTDP-4-dehydro-beta-L-rhamnose + NADPH + H(+) [RHEA:21796]
